# Cdc45
Organism: Mus musculus (translated from human by orthology)
Identifier: Q9Z1X9
Protein name: Cell division control protein 45 homolog

Regulation collected from pathway and interaction resources:
- Cdk4 (Cyclin-dependent kinase 4) acts on Cdc45 [HPRD, PhosphoPoint; PMID 15232106]
- Dtd1 (D-aminoacyl-tRNA deacylase 1) activates Cdc45 [SIGNOR; PMID 25258324]
- Topbp1 (DNA topoisomerase 2-binding protein 1) activates Cdc45 [SPIKE; PMID 17887956]
- Signalling regulators without a cited paper, each activates Cdc45: Atrip [Wang]
- Ar (Androgen receptor) regulates transcription of Cdc45 [HTRIdb; PMID 20610535]
- Cebpb (CCAAT/enhancer-binding protein beta) induces transcription of Cdc45 [ExTRI, NTNU.Curated; PMID 22722334]
- E2f1 (Transcription factor E2F1) induces transcription of Cdc45 [ARACNe-GTEx, RegNetwork, TFactS, TRED, DoRothEA confidence A; PMID 10692433]
- Foxp3 (Forkhead box protein P3) regulates transcription of Cdc45 [HTRIdb; PMID 20554955]
- Transcription factors without a cited paper, each regulates transcription of Cdc45: E2f4 [ENCODE-proximal, PAZAR, ReMap, RegNetwork, TRED, DoRothEA confidence A]
- Binding partners, no direction known: Cdkn1a [HPRD, Lit-BM-17, SPIKE; PMID 15232106, 25241761, 16189514]; Cdkn2b [HPRD, Lit-BM-17, SPIKE; PMID 15232106, 17145710]; Cep55 [HuRI, IntAct; PMID 25416956, 31515488, 32296183]; Clspn [HINT, IntAct, Wang; PMID 21478680, 23910567, 33961781]; Gins4 [DIP, HINT; PMID 19805216, 22374673, 32453425, 33961781, 34694004, 34700328, 37506699]; Mcm10 [HPRD, Lit-BM-17, SPIKE; PMID 15232106, 16189514]; Mcm2 [DIP, HINT, Wang; PMID 19805216, 26167883, 22374673, 32453425, 34694004, 34700328, 37506699]; Mcm3 [HPRD, SPIKE, Wang; PMID 12614612, 16189514]; Mcm5 [HINT, Wang; PMID 32453425, 34694004, 34700328, 37506699]; Mcm6 [DIP, HINT, Wang; PMID 19805216]; Mcm7 [BioGRID, HINT, HPRD, SPIKE, Wang; PMID 10518787, 12614612, 16189514]; Orc3 [HPRD, Lit-BM-17, SPIKE; PMID 15232106]; Orc5 [HPRD, Lit-BM-17, SPIKE; PMID 15232106, 17145710]